Pyruvate fermentation in Thermovenabulum gondwanense

Class: Fermentation. Proteins placed by automatic annotation (unreviewed entries).

Sub-pathway: formate from pyruvate
Step 1 of 1: formate C-acetyltransferase (EC 2.3.1.54). Genes: pflB (ATZ99_17880, A0A162MAZ7)
  formate + acetyl-CoA = pyruvate + CoA [RHEA:11844]
